L-isoleucine biosynthesis III in Chlorella ohadii
Subsystem of Chlorella Ohadii GEM (fayazsoleymani/c_ohadii_GEM), a genome-scale metabolic model of Chlorella ohadii. It holds 3 reactions and 6 genes.
The model file names no subsystems; reactions are grouped by the subsystem or pathway that their identifiers have in BiGG, VMH, KEGG or MetaCyc, so a group may be only a fragment of its pathway.

reaction | equation | compartment | EC | gene rule | PMID
2,3-dihydroxy-3-methylvalerate hydro-lyase;dihydroxy-acid dehydratase;(R)-2,3-dihydroxy-3-methylpentanoate dehydratase | (R)-2,3-dihydroxy-3-methylpentanoate [chloroplast] + 2.16801e-05 prot_KAI7836238.1 [0] => H2O [chloroplast] + (S)-3-methyl-2-oxopentanoate [chloroplast] | several | 4.2.1.9 | KAI7844047.1 | -
pyruvate:2-oxobutanoate acetaldehydetransferase (decarboxylating);acetohydroxybutanoate synthase;(S)-2-aceto-2-hydroxybutanoate synthase | H+ [chloroplast] + pyruvate [chloroplast] + 2-oxobutanoate [chloroplast] => pmet_ACETOOHBUTSYN-RXN [0] | several | 2.2.1.6 | KAI7837666.1 and KAI7837667.1 and KAI7844557.1 | -
L-isoleucine:2-oxoglutarate aminotransferase;branched-chain-amino-acid aminotransferase;isoleucine transaminase | (S)-3-methyl-2-oxopentanoate + L-glutamate => 2-oxoglutarate + L-isoleucine | cytoplasm | 2.6.1.42 | KAI7837354.1 or KAI7843526.1 | -